Organism: Panicum hallii
Source: MapMan bin assignment (PLAZA 5.0)

FCP families (20):
Pahal.3G164400, Pahal.5G102800, Pahal.3G246100, Pahal.8G188200, Pahal.7G015000, Pahal.1G431400, Pahal.2G149300, Pahal.7G229600, Pahal.1G323400, Pahal.3G082800, Pahal.5G326100, Pahal.3G294700, Pahal.5G149500, Pahal.1G430700, Pahal.5G083900, Pahal.5G216100, Pahal.3G219800, Pahal.5G072300, Pahal.5G235200, Pahal.9G083600

Subgroup 2 (1):
Pahal.4G353700

MapMan bin: Protein modification > phosphorylation > protein aspartate phosphatase superfamily
Identifier: 18.4.26
Parent bin: Protein modification > phosphorylation
Child terms with annotated genes: Protein modification > phosphorylation > protein aspartate phosphatase superfamily > FCP phosphatase families (20); Protein modification > phosphorylation > protein aspartate phosphatase superfamily > phosphatase (EYA) (1)
